Organism: Hydrogenothermus marinus. Proteins placed by automatic annotation (unreviewed entries).

Member: acyl phosphate:glycerol-3-phosphate acyltransferase (EC 2.3.1.275). Genes: plsY (CLV39_1326, A0A3M0BF85)
  an acyl phosphate + sn-glycerol 3-phosphate = a 1-acyl-sn-glycero-3-phosphate + phosphate [RHEA:34075]
Member: phosphate acyltransferase (EC 2.3.1.274). Genes: plsX (CLV39_1354, A0A3M0BQU2)
  a fatty acyl-[ACP] + phosphate = an acyl phosphate + holo-[ACP] [RHEA:42292]

Pathway: phospholipid metabolism (lipid metabolism) in Hydrogenothermus marinus.
